Methanogenesis from acetate in Candidatus Syntropharchaeum butanivorans

Class: One-carbon metabolism. Proteins placed by automatic annotation (unreviewed entries).

Member: CO-methylating acetyl-CoA synthase (EC 2.3.1.169). Genes: cdhC (SBU_001570, A0A1F2P2V3)
  Co(I)-[corrinoid Fe-S protein] + acetyl-CoA + H(+) = methyl-Co(III)-[corrinoid Fe-S protein] + CO + CoA [RHEA:45212]
Other members. Genes: SBU_000889 (A0A1F2P4W6)
